MapMan bin: Nutrient uptake > metal homeostasis > copper > regulation > copper homeostasis co-regulator (KIN17)
Species: Hordeum vulgare
Database: MapMan bin assignment (PLAZA 5.0)
Identifier: 25.4.3.1.2
Parent bin: Nutrient uptake > metal homeostasis > copper > regulation

Genes assigned to this bin (2):
- Horvu_MOREX_3H01G085900
- Horvu_MOREX_6H01G139200
